Glutathione metabolism in Sphaerimonospora thailandensis

Class: Sulfur metabolism. Proteins placed by automatic annotation (unreviewed entries).

Member: glutathione gamma-glutamate hydrolase (EC 3.4.19.13); gamma-glutamyltransferase (EC 2.3.2.2). Genes: ggt (Mth01_11410, A0A8J3R5I9)
  glutathione + H2O = L-cysteinylglycine + L-glutamate [RHEA:28807]
  an S-substituted glutathione + H2O = an S-substituted L-cysteinylglycine + L-glutamate [RHEA:59468]
  an N-terminal (5-L-glutamyl)-[peptide] + an alpha-amino acid = 5-L-glutamyl amino acid + an N-terminal L-alpha-aminoacyl-[peptide] [RHEA:23904]
